AMP biosynthesis via de novo pathway in Paenirhizobium daejeonense

Class: Purine metabolism. Proteins placed by automatic annotation (unreviewed entries).

Sub-pathway: AMP from IMP
Step 1 of 2: adenylosuccinate synthase (EC 6.3.4.4). Genes: purA (G6N76_01620, A0A6M1S6P1)
  IMP + L-aspartate + GTP = N(6)-(1,2-dicarboxyethyl)-AMP + GDP + phosphate + 2 H(+) [RHEA:15753]
Step 2 of 2: adenylosuccinate lyase (EC 4.3.2.2). Genes: G6N76_04950 (A0A6M1RYI2)
  (2S)-2-[5-amino-1-(5-phospho-beta-D-ribosyl)imidazole-4-carboxamido]succinate = 5-amino-1-(5-phospho-beta-D-ribosyl)imidazole-4-carboxamide + fumarate [RHEA:23920]
  N(6)-(1,2-dicarboxyethyl)-AMP = fumarate + AMP [RHEA:16853]
